Chloroalkane and chloroalkene degradation - Victivallales bacterium CCUG 44730
KEGG pathway vbc00625
Organism: Victivallales bacterium CCUG 44730 (Prokaryotes > Bacteria > Lentisphaerota > unclassified Victivallales)
Derived from the reference map by orthology, which does not show that the pathway is active here.
Class: Metabolism > Xenobiotics biodegradation and metabolism

Reactions
* Chloroacetaldehyde => Chloroacetic acid. Chloroacetaldehyde + NAD+ + H2O <=> Chloroacetic acid + NADH + H+ (R05286, EC 1.2.1.3). Catalysed by aldehyde dehydrogenase (NAD+): C5Q97_16295.
* trans-3-Chloro-2-propene-1-ol => trans-3-Chloroallyl aldehyde. trans-3-Chloro-2-propene-1-ol + NAD+ <=> trans-3-Chloroallyl aldehyde + NADH + H+ (R05233, EC 1.1.1.1). Catalysed by acetaldehyde dehydrogenase / alcohol dehydrogenase: C5Q97_20200.
* trans-3-Chloroallyl aldehyde => trans-3-Chloroacrylic acid. trans-3-Chloroallyl aldehyde + H2O <=> trans-3-Chloroacrylic acid + 2 H+ (R05237, EC 1.2.1.3). Catalysed by aldehyde dehydrogenase (NAD+): C5Q97_16295.
* cis-3-Chloro-2-propene-1-ol => cis-3-Chloroallyl aldehyde. cis-3-Chloro-2-propene-1-ol + NAD+ <=> cis-3-Chloroallyl aldehyde + NADH + H+ (R05234, EC 1.1.1.1). Catalysed by acetaldehyde dehydrogenase / alcohol dehydrogenase: C5Q97_20200.
* cis-3-Chloroallyl aldehyde => cis-3-Chloroacrylic acid. cis-3-Chloroallyl aldehyde + H2O <=> cis-3-Chloroacrylic acid + 2 H+ (R05238, EC 1.2.1.3). Catalysed by aldehyde dehydrogenase (NAD+): C5Q97_16295.
